Lipoprotein biosynthesis (N-acyl transfer) in Lysobacter capsici AZ78

Class: Protein modification. Proteins placed by automatic annotation (unreviewed entries).

Member: apolipoprotein N-acyltransferase (EC 2.3.1.269). Genes: lnt (AZ78_1107, A0A108U6Q0)
  N-terminal S-1,2-diacyl-sn-glyceryl-L-cysteinyl-[lipoprotein] + a glycerophospholipid = N-acyl-S-1,2-diacyl-sn-glyceryl-L-cysteinyl-[lipoprotein] + a 2-acyl-sn-glycero-3-phospholipid + H(+) [RHEA:48228]
